One subsystem of EMBL GEMs Microterricola viridarii ERGS5 02, a genome-scale metabolic model of Microterricola viridarii ERGS5 02: 9 reactions and 7 genes.
The model file names no subsystems; reactions are grouped by the subsystem or pathway that their identifiers have in BiGG, VMH, KEGG or MetaCyc, so a group may be only a fragment of its pathway.

- H2O + Two disacharide linked murein units, tetrapeptide corsslinked tetrapeptide (A2pm->D-ala) (middle of chain) -> Two linked disacharide tetrapeptide murein units (uncrosslinked, middle of chain) in the periplasm. Murein D,D-endopeptidase (murein4px4p) (periplasm), encoded by WP_067227169.1 or WP_082716776.1 or WP_082716943.1.
- Two linked disacharide tetrapeptide murein units (uncrosslinked, middle of chain) -> 2 N-Acetyl-D-glucosamine(anhydrous)N-Acetylmuramyl-tetrapeptide in the periplasm. Murein lytic transglycosylase (murein4p4p) (periplasm), no gene assigned.
- N-Acetyl-D-glucosamine(anhydrous)N-Acetylmuramyl-tetrapeptide [periplasm] + H+ [periplasm] -> N-Acetyl-D-glucosamine(anhydrous)N-Acetylmuramyl-tetrapeptide [cytosol] + H+ [cytosol]. GlcNAc-anhMurNAc tetrapeptide transport in via proton symport (periplasm), no gene assigned.
- N-Acetyl-D-glucosamine(anhydrous)N-Acetylmuramyl-tetrapeptide + H2O -> L-alanine-D-glutamate-meso-2,6-diaminoheptanedioate-D-alanine + N-Acetyl-D-glucosamine(anhydrous)N-Acetylmuramic acid in the cytosol. N-Acetyl-D-glucosamine(anhydrous)N-Acetylmuramyl-tetrapeptide amidase, no gene assigned.
- L-alanine-D-glutamate-meso-2,6-diaminoheptanedioate-D-alanine + H2O -> L-alanine-D-glutamate-meso-2,6-diaminoheptanedioate + D-Alanine in the cytosol. Tetrapeptide L,D-carboxypeptidase, encoded by WP_067227791.1.
- L-alanine-D-glutamate-meso-2,6-diaminoheptanedioate + ATP + UDP-N-acetylmuramate -> ADP + H+ + Phosphate + UDP-N-acetylmuramoyl-L-alanyl-D-gamma-glutamyl-meso-2,6-diaminopimelate in the cytosol. UDP-N-acetylmuramate:L-alanyl-gamma-D-glutamyl-meso-diaminopimelate ligase, no gene assigned.
- N-Acetyl-D-glucosamine(anhydrous)N-Acetylmuramic acid + H2O -> N-Acetyl-D-glucosamine + 1,6-anhydrous-N-Acetylmuramate in the cytosol. N-Acetyl-D-glucosamine(anhydrous)N-Acetylmuramyl beta -1,4-N-acetylglucosaminidase, encoded by WP_067225785.1 or WP_067227146.1.
- N-Acetyl-D-glucosamine + ATP -> N-Acetyl-D-glucosamine 6-phosphate + ADP + H+ in the cytosol. N-acetylglucosamine kinase (EC 2.7.1.59), no gene assigned.
- 1,6-anhydrous-N-Acetylmuramate + ATP + H2O -> N-acetylmuramate 6-phosphate + ADP + H+ in the cytosol. 1,6-anhydrous-N-Acetylmuramate kinase, encoded by WP_082716693.1.

Genes: WP_067227791.1, WP_067225785.1, WP_067227146.1, WP_082716693.1, WP_067227169.1, WP_082716776.1, WP_082716943.1

Subsystem: Murein Recycling